AGORA2 Paenibacillus barengoltzii G22: Pyrimidine catabolism
Organism: Paenibacillus barengoltzii G22
17 reactions and 11 genes.
Reactions are grouped by the subsystem they have in other AGORA2 strains.

- dCMP + Water + proton → dUMP + Ammonium in the cytoplasm. dCMP deaminase irreversible, encoded by g.31355.CDS.948.
- dUMP + Water → Deoxyuridine + hydrogenphosphate in the cytoplasm. 5-Nucleotidase (dUMP) (EC 3.1.3.5, 3.1.3.89), encoded by g.31355.CDS.1674. Rhea 29358; KEGG R02102; MetaNetX MNXR102028.
- dCTP + 2 Water → dUMP + Ammonium + Diphosphate in the cytoplasm. dCTP aminohydrolase (dUMP-forming), encoded by g.31355.CDS.391. MetaNetX MNXR93919.
- 5,6-dihydrouracil + Water → N-carbamoyl-beta-alaninate + proton in the cytoplasm. Dihydropyrimidinase (5, 6-Dihydrouracil) (EC 3.5.2.2), encoded by g.31355.CDS.3745. Rhea 16124; KEGG R02269; MetaNetX MNXR97432.
- dUTP + Water → dUMP + proton + Diphosphate in the cytoplasm. DUTP Diphosphatase (EC 3.6.1.-, 3.6.1.23, 3.6.1.9), encoded by g.31355.CDS.1321 or g.31355.CDS.1265 or g.31355.CDS.2495. Rhea 10251; KEGG R02100; MetaNetX MNXR97822.
- dCMP + Water → Deoxycytidine + hydrogenphosphate in the cytoplasm. 5-Nucleotidase (dCMP) (EC 3.1.3.5, 3.1.3.89), encoded by g.31355.CDS.1674. Rhea 29366; KEGG R01664; MetaNetX MNXR102033.
- Deoxycytidine + Water + proton → Deoxyuridine + Ammonium in the cytoplasm. Deoxycytidine Deaminase (EC 3.5.4.5), encoded by g.31355.CDS.391 or g.31355.CDS.1715. Rhea 13436; KEGG R02485; MetaNetX MNXR97207.
- CMP + Water → Cytidine + hydrogenphosphate in the cytoplasm. 5-Nucleotidase (CMP) (EC 3.1.3.5, 3.1.3.91), encoded by g.31355.CDS.1674. Rhea 29370; KEGG R00511; MetaNetX MNXR102034.
- Cytidine + Water + proton → Ammonium + Uridine in the cytoplasm. Cytidine Deaminase (EC 3.5.4.5), encoded by g.31355.CDS.391 or g.31355.CDS.1715. Rhea 16072; KEGG R01878; MetaNetX MNXR97039.
- hydrogenphosphate + Uridine ⇌ alpha-D-Ribose 1-phosphate + uracil in the cytoplasm. Pyrimidine-Nucleoside Phosphorylase (Uracil) (EC 2.4.2.2, 2.4.2.3), encoded by g.31355.CDS.1654. Rhea 24391; KEGG R01876; MetaNetX MNXR103377.
- cytosine + alpha-D-Ribose 1-phosphate ⇌ Cytidine + hydrogenphosphate in the cytoplasm. pyrimidine nucleoside phosphorylase cytosine (EC 2.4.2.2), encoded by g.31355.CDS.1654. MetaNetX MNXR4547.
- dTMP + Water → hydrogenphosphate + Thymidine in the cytoplasm. 5-Nucleotidase (dTMP) (EC 3.1.3.35, 3.1.3.5, 3.1.3.89), encoded by g.31355.CDS.1674. Rhea 11083; KEGG R01569; MetaNetX MNXR102035.
- Water + P1,P4-Bis(5-uridyl) tetraphosphate; UppppU ⇌ 2 proton + UMP + UTP in the cytoplasm. P1,P4-Bis(5-nucleosyl)-tetraphosphate nucleotidohydrolase (EC 3.6.1.17), encoded by g.31355.CDS.435. MetaNetX MNXR73713.
- Water + UMP → hydrogenphosphate + Uridine in the cytoplasm. 5-Nucleotidase (UMP) (EC 3.1.3.5), encoded by g.31355.CDS.1674. Rhea 29362; KEGG R00963; MetaNetX MNXR102032.
- 5,6-dihydrouracil + Nicotinamide adenine dinucleotide → proton + Nicotinamide adenine dinucleotide - reduced + uracil in the cytoplasm. 5, 6-Dihydrouracil:NAD+ Oxidoreductase (EC 1.3.1.1), encoded by g.31355.CDS.1172. MetaNetX MNXR5810.
- proton + Nicotinamide adenine dinucleotide - reduced + Thymine → 5,6-dihydrothymine + Nicotinamide adenine dinucleotide in the cytoplasm. 5, 6-Dihydrothymine:NAD+ Oxidoreductase (EC 1.3.1.1), encoded by g.31355.CDS.1172. KEGG R01414; MetaNetX MNXR105323.
- 5,6-dihydrothymine + Water → 3-Ureidoisobutyrate + proton in the cytoplasm. Dihydropyrimidinase (Dihydrothymine) (EC 3.5.2.2), encoded by g.31355.CDS.3745. MetaNetX MNXR97433.